Nicotinate and nicotinamide metabolism - Natrarchaeobaculum aegyptiacum
KEGG pathway naj00760
Organism: Natrarchaeobaculum aegyptiacum (Prokaryotes > Archaea > Methanobacteriota > Natrarchaeobaculum)
Genes are placed on KEGG's reference pathway by orthology. The organism may not use every step.
Class: Metabolism > Metabolism of cofactors and vitamins

NAD biosynthesis, aspartate => quinolinate => NAD (module M00115, partly present)
1) L-Aspartate => Iminoaspartate. L-Aspartate + Oxygen <=> Iminoaspartate + Hydrogen peroxide (R00481, EC 1.4.3.16). Catalysed by L-aspartate oxidase: B1756_11305.
2) Iminoaspartate => Quinolinate. Quinolinate + 2 H2O + Orthophosphate <=> Iminoaspartate + Glycerone phosphate (R04292, EC 2.5.1.72). Catalysed by quinolinate synthase: B1756_11300.
3) Quinolinate => Nicotinate D-ribonucleotide. Nicotinate D-ribonucleotide + Diphosphate + CO2 <=> Quinolinate + 5-Phospho-alpha-D-ribose 1-diphosphate (R03348, EC 2.4.2.19). Catalysed by nicotinate-nucleotide pyrophosphorylase (carboxylating): B1756_11335.
4) Nicotinate D-ribonucleotide <=> Deamino-NAD+. ATP + Nicotinate D-ribonucleotide <=> Diphosphate + Deamino-NAD+ (R03005, EC 2.7.7.1). Catalysed by nicotinamide-nucleotide adenylyltransferase: B1756_11645.
5) Deamino-NAD+ => NAD+. ATP + Deamino-NAD+ + Ammonia <=> AMP + Diphosphate + NAD+ (R00189, EC 6.3.1.5). Catalysed by NAD+ synthase: B1756_06965, B1756_15320.

Further reactions
  Maleic acid <=> Fumarate (R01087, EC 5.2.1.1). Catalysed by maleate isomerase: B1756_06060.
  Succinate semialdehyde => Succinate. Succinate semialdehyde + NAD+ + H2O <=> Succinate + NADH + H+ (R00713, EC 1.2.1.16). Catalysed by succinate-semialdehyde dehydrogenase / glutarate-semialdehyde dehydrogenase: gabD2 (B1756_16735).
  Succinate semialdehyde => Succinate. Succinate semialdehyde + NADP+ + H2O <=> Succinate + NADPH + H+ (R00714, EC 1.2.1.16, 1.2.1.79). Catalysed by succinate-semialdehyde dehydrogenase / glutarate-semialdehyde dehydrogenase: gabD2.
  Nicotinate D-ribonucleotide <=> Nicotinate. Nicotinate D-ribonucleotide + Diphosphate + ADP + Orthophosphate <=> Nicotinate + 5-Phospho-alpha-D-ribose 1-diphosphate + ATP + H2O + H+ (R01724, EC 6.3.4.21). Catalysed by nicotinate phosphoribosyltransferase: B1756_15885, B1756_07450.
  Nicotinate D-ribonucleotide => Nicotinate D-ribonucleoside. Nicotinate D-ribonucleotide + H2O <=> Nicotinate D-ribonucleoside + Orthophosphate (R03346, EC 3.1.3.5). Catalysed by 5'/3'-nucleotidase: B1756_18410, B1756_16555.
  Nicotinamide D-ribonucleotide <=> NAD+. ATP + Nicotinamide D-ribonucleotide <=> Diphosphate + NAD+ (R00137, EC 2.7.7.1). Catalysed by nicotinamide-nucleotide adenylyltransferase: B1756_11645.
  NAD+ => NADP+. ATP + NAD+ <=> ADP + NADP+ (R00104, EC 2.7.1.23). Catalysed by NAD+ kinase: B1756_07055, B1756_17990.
  NAD+ => Nicotinamide. NAD+ + Histone N6-acetyl-L-lysine + H2O <=> Nicotinamide + Histone-L-lysine + O-Acetyl-ADP-ribose + H+ (R10633, EC 2.3.1.286). Catalysed by NAD-dependent protein deacetylase/lipoamidase: B1756_12320, B1756_03690.
  NAD+ => Nicotinamide. NAD+ + Protein N6-acetyl-L-lysine + H2O <=> Nicotinamide + Protein lysine + O-Acetyl-ADP-ribose + H+ (R10634, EC 2.3.1.286). Catalysed by NAD-dependent protein deacetylase/lipoamidase: B1756_12320, B1756_03690.
  Nicotinamide D-ribonucleotide => Nicotinate D-ribonucleotide. Nicotinamide D-ribonucleotide + H2O <=> Nicotinate D-ribonucleotide + Ammonia (R02322, EC 3.5.1.42). Catalysed by nicotinamide-nucleotide amidase: B1756_16385.
  Nicotinamide D-ribonucleotide => Nicotinamide-beta-riboside. Nicotinamide D-ribonucleotide + H2O <=> Nicotinamide-beta-riboside + Orthophosphate (R02323, EC 3.1.3.5). Catalysed by 5'/3'-nucleotidase: B1756_18410, B1756_16555.
